Organism: Boechera stricta
Source: PlantRegMap (part 1 of 3)
Method: promoter scan with the factor's binding motif, no further support

Genes with the motif in their promoter (4215):
Bostr.10040s0262, Bostr.28625s0012, Bostr.30275s0217, Bostr.29044s0055, Bostr.29827s0203, Bostr.27991s0018, Bostr.20129s0513, Bostr.25463s0347, Bostr.28625s0087, Bostr.17016s0016, Bostr.12659s0005, Bostr.25375s0037, Bostr.26833s0687, Bostr.23794s0226, Bostr.13129s0059, Bostr.14419s0052, Bostr.13158s0353, Bostr.13158s0334, Bostr.19424s0563, Bostr.13129s0099, Bostr.19424s0899, Bostr.7867s1422, Bostr.17016s0007, Bostr.7200s0176, Bostr.2570s0133,
Bostr.19424s0207, Bostr.20903s0124, Bostr.2902s0001, Bostr.7867s0348, Bostr.20055s0078, Bostr.24513s0142, Bostr.0568s0302, Bostr.10273s0376, Bostr.18473s0313, Bostr.5325s0019, Bostr.26959s0058, Bostr.0597s0032, Bostr.0556s0587, Bostr.22252s0076, Bostr.10273s0113, Bostr.18473s0045, Bostr.26959s0060, Bostr.17016s0012, Bostr.25993s0588, Bostr.23794s0496, Bostr.13208s0045, Bostr.30275s0040, Bostr.7867s0464, Bostr.6864s0254, Bostr.2983s0077,
Bostr.26675s0178, Bostr.7200s0182, Bostr.0697s0081, Bostr.19424s0139, Bostr.7867s1437, Bostr.24513s0045, Bostr.25494s0029, Bostr.15697s0389, Bostr.9638s0004, Bostr.18473s0369, Bostr.0568s0120, Bostr.19424s0328, Bostr.19424s0257, Bostr.20129s0199, Bostr.7903s0034, Bostr.10689s0101, Bostr.12659s0246, Bostr.18351s0293, Bostr.18351s0255, Bostr.19424s0440, Bostr.25463s0203, Bostr.20129s0453, Bostr.30275s0429, Bostr.7867s0800, Bostr.1460s0038,
Bostr.23794s0514, Bostr.7867s1283, Bostr.18473s0162, Bostr.21554s0013, Bostr.15697s0029, Bostr.6864s0097, Bostr.7867s0340, Bostr.19424s0803, Bostr.23794s0726, Bostr.7867s1063, Bostr.13671s0201, Bostr.2199s0016, Bostr.26833s0317, Bostr.0568s0326, Bostr.7128s0060, Bostr.12659s0193, Bostr.16335s0026, Bostr.26527s0026, Bostr.22157s0020, Bostr.25219s0494, Bostr.13175s0059, Bostr.20903s0077, Bostr.0556s0113, Bostr.16335s0068, Bostr.25993s0038,
Bostr.7867s1215, Bostr.19424s0174, Bostr.2128s0063, Bostr.6864s0067, Bostr.25993s0070, Bostr.26527s0167, Bostr.10040s0170, Bostr.2128s0115, Bostr.2902s0138, Bostr.7867s1405, Bostr.3640s0115, Bostr.1460s0154, Bostr.20129s0234, Bostr.1460s0152, Bostr.28625s0291, Bostr.10273s0488, Bostr.13158s0214, Bostr.2570s0071, Bostr.9638s0034, Bostr.27991s0022, Bostr.29827s0168, Bostr.26833s0873, Bostr.26326s0155, Bostr.7867s1635, Bostr.0568s0290,
Bostr.29246s0014, Bostr.23794s0223, Bostr.3279s0020, Bostr.6251s0064, Bostr.23794s0488, Bostr.13671s0445, Bostr.23794s0705, Bostr.25542s0193, Bostr.26833s0152, Bostr.20505s0062, Bostr.0568s0112, Bostr.13129s0366, Bostr.15733s0001, Bostr.15774s0040, Bostr.14419s0069, Bostr.26675s0324, Bostr.20903s0018, Bostr.26675s0014, Bostr.19424s0374, Bostr.7200s0082, Bostr.3640s0113, Bostr.2902s0120, Bostr.22157s0171, Bostr.29044s0031, Bostr.29344s0011,
Bostr.30275s0486, Bostr.23794s0143, Bostr.26527s0261, Bostr.25219s0472, Bostr.13083s0022, Bostr.7867s0233, Bostr.5325s0044, Bostr.12659s0320, Bostr.0597s0069, Bostr.15697s0330, Bostr.13671s0129, Bostr.29223s0132, Bostr.25219s0227, Bostr.3359s0079, Bostr.0568s0020, Bostr.26833s0715, Bostr.10199s0105, Bostr.11793s0092, Bostr.7128s0099, Bostr.9600s0025, Bostr.7128s0260, Bostr.21554s0003, Bostr.30275s0280, Bostr.2570s0110, Bostr.18351s0201,
Bostr.30275s0138, Bostr.10273s0405, Bostr.2128s0047, Bostr.26959s0292, Bostr.0116s0001, Bostr.13158s0316, Bostr.25463s0216, Bostr.2983s0105, Bostr.20903s0174, Bostr.3288s0040, Bostr.30275s0415, Bostr.15697s0158, Bostr.18351s0374, Bostr.25219s0243, Bostr.20129s0193, Bostr.2021s0046, Bostr.19424s0533, Bostr.22252s0326, Bostr.20505s0106, Bostr.10273s0069, Bostr.3288s0195, Bostr.30275s0253, Bostr.10040s0091, Bostr.3148s0017, Bostr.13208s0037,
Bostr.12659s0063, Bostr.2128s0130, Bostr.15654s0056, Bostr.13129s0006, Bostr.13158s0108, Bostr.3148s0068, Bostr.7867s0109, Bostr.13083s0001, Bostr.22252s0069, Bostr.28625s0162, Bostr.26959s0357, Bostr.15654s0012, Bostr.15697s0139, Bostr.13129s0303, Bostr.26675s0035, Bostr.7867s0665, Bostr.7867s1145, Bostr.23794s0342, Bostr.0556s0762, Bostr.9600s0047, Bostr.27895s0046, Bostr.24513s0098, Bostr.2983s0128, Bostr.25463s0331, Bostr.10273s0430,
Bostr.5325s0116, Bostr.15654s0080, Bostr.15697s0359, Bostr.7200s0108, Bostr.0568s0031, Bostr.26833s0089, Bostr.23794s0547, Bostr.25219s0290, Bostr.10273s0355, Bostr.7867s1573, Bostr.25219s0082, Bostr.0556s0389, Bostr.18473s0349, Bostr.13175s0050, Bostr.30275s0417, Bostr.7867s1053, Bostr.13158s0120, Bostr.9638s0097, Bostr.13671s0483, Bostr.7867s0438, Bostr.7903s0037, Bostr.7867s0330, Bostr.10058s0036, Bostr.12722s0032, Bostr.2902s0255,
Bostr.27895s0128, Bostr.19424s0256, Bostr.7867s1335, Bostr.26833s0965, Bostr.15697s0405, Bostr.26833s0670, Bostr.20129s0318, Bostr.25993s0525, Bostr.18351s0178, Bostr.0568s0208, Bostr.2021s0072, Bostr.3640s0155, Bostr.7128s0126, Bostr.26959s0334, Bostr.16335s0077, Bostr.26833s0510, Bostr.3640s0149, Bostr.26833s0470, Bostr.10273s0398, Bostr.23794s0680, Bostr.2128s0032, Bostr.25375s0028, Bostr.19424s0859, Bostr.19427s0057, Bostr.3148s0032,
Bostr.5763s0036, Bostr.15774s0139, Bostr.13671s0197, Bostr.0568s0162, Bostr.0124s0091, Bostr.0568s0095, Bostr.26833s0124, Bostr.18351s0405, Bostr.7200s0144, Bostr.10040s0043, Bostr.26833s0697, Bostr.8169s0055, Bostr.30275s0232, Bostr.19424s0582, Bostr.28243s0065, Bostr.3288s0068, Bostr.26833s0882, Bostr.26833s0469, Bostr.11793s0097, Bostr.10273s0276, Bostr.24513s0150, Bostr.30275s0199, Bostr.20129s0095, Bostr.0556s0415, Bostr.19424s0106,
Bostr.12722s0035, Bostr.13208s0044, Bostr.13129s0355, Bostr.26326s0123, Bostr.7867s1509, Bostr.7867s0449, Bostr.19424s0248, Bostr.22252s0256, Bostr.7200s0103, Bostr.13404s0049, Bostr.7200s0101, Bostr.20129s0409, Bostr.23794s0356, Bostr.26527s0208, Bostr.24513s0113, Bostr.3640s0017, Bostr.29223s0072, Bostr.20903s0157, Bostr.3148s0019, Bostr.9345s0015, Bostr.19416s0001, Bostr.7867s1274, Bostr.23794s0667, Bostr.24399s0043, Bostr.4824s0067,
Bostr.26527s0350, Bostr.10273s0452, Bostr.0697s0042, Bostr.2902s0131, Bostr.7128s0090, Bostr.30275s0446, Bostr.13158s0113, Bostr.3148s0062, Bostr.26959s0205, Bostr.2570s0064, Bostr.10689s0094, Bostr.10273s0096, Bostr.10273s0035, Bostr.8819s0099, Bostr.7867s1090, Bostr.19424s0531, Bostr.19424s0968, Bostr.26833s0690, Bostr.15774s0079, Bostr.26675s0286, Bostr.26833s0263, Bostr.25219s0498, Bostr.11793s0128, Bostr.26833s0429, Bostr.26527s0099,
Bostr.23794s0592, Bostr.18473s0016, Bostr.13158s0135, Bostr.25463s0072, Bostr.26833s0625, Bostr.7128s0368, Bostr.24513s0184, Bostr.23794s0487, Bostr.20129s0486, Bostr.7867s1361, Bostr.22157s0175, Bostr.13158s0208, Bostr.0568s0185, Bostr.7867s0413, Bostr.12645s0027, Bostr.25542s0202, Bostr.7867s0735, Bostr.5763s0023, Bostr.30275s0269, Bostr.25993s0595, Bostr.23794s0043, Bostr.25993s0209, Bostr.19427s0061, Bostr.7867s1378, Bostr.26833s0548,
Bostr.5022s0091, Bostr.15774s0226, Bostr.26527s0448, Bostr.22252s0103, Bostr.26833s0518, Bostr.29938s0001, Bostr.15654s0011, Bostr.15697s0416, Bostr.7867s1507, Bostr.6251s0012, Bostr.19424s0762, Bostr.26675s0430, Bostr.23794s0379, Bostr.25219s0553, Bostr.12302s0136, Bostr.26959s0147, Bostr.0556s0710, Bostr.0697s0101, Bostr.23794s0386, Bostr.7867s0338, Bostr.3148s0061, Bostr.3148s0122, Bostr.9345s0060, Bostr.15774s0204, Bostr.26833s0316,
Bostr.25542s0093, Bostr.10058s0046, Bostr.9638s0040, Bostr.20129s0140, Bostr.26675s0257, Bostr.25542s0098, Bostr.24513s0126, Bostr.7128s0629, Bostr.11568s0001, Bostr.4824s0003, Bostr.26675s0084, Bostr.28625s0253, Bostr.6864s0257, Bostr.24513s0007, Bostr.22157s0023, Bostr.0556s0144, Bostr.10273s0247, Bostr.7867s0596, Bostr.26675s0396, Bostr.12302s0145, Bostr.25542s0024, Bostr.7867s0821, Bostr.7867s1508, Bostr.13158s0012, Bostr.24513s0182,
Bostr.13671s0242, Bostr.2902s0379, Bostr.19424s0539, Bostr.29827s0281, Bostr.25993s0190, Bostr.7867s0314, Bostr.10273s0169, Bostr.15697s0119, Bostr.24513s0070, Bostr.7867s1530, Bostr.26675s0391, Bostr.2570s0242, Bostr.13671s0198, Bostr.26527s0127, Bostr.25993s0304, Bostr.26527s0003, Bostr.0568s0371, Bostr.27991s0123, Bostr.2902s0270, Bostr.23794s0021, Bostr.10040s0004, Bostr.13158s0317, Bostr.6864s0019, Bostr.5763s0025, Bostr.28625s0302,
Bostr.3640s0096, Bostr.2902s0243, Bostr.7867s1163, Bostr.0124s0180, Bostr.7365s0070, Bostr.3640s0045, Bostr.13129s0206, Bostr.6758s0020, Bostr.20505s0007, Bostr.18473s0078, Bostr.7128s0495, Bostr.7305s0032, Bostr.14419s0059, Bostr.25542s0081, Bostr.18351s0373, Bostr.25993s0088, Bostr.13129s0499, Bostr.20055s0039, Bostr.7128s0190, Bostr.12645s0043, Bostr.19424s0413, Bostr.0597s0151, Bostr.20129s0322, Bostr.7867s0225, Bostr.3640s0082,
Bostr.26833s0829, Bostr.7200s0077, Bostr.25219s0384, Bostr.22157s0044, Bostr.19424s0653, Bostr.7200s0099, Bostr.12659s0254, Bostr.0556s0121, Bostr.8819s0074, Bostr.15697s0380, Bostr.26833s0256, Bostr.0124s0048, Bostr.20505s0037, Bostr.23794s0730, Bostr.19424s0422, Bostr.23794s0788, Bostr.6864s0261, Bostr.2570s0090, Bostr.18351s0006, Bostr.1040s0019, Bostr.9638s0059, Bostr.0597s0008, Bostr.3288s0103, Bostr.18351s0207, Bostr.7128s0302,
Bostr.0568s0229, Bostr.15697s0076, Bostr.19424s1150, Bostr.12228s0001, Bostr.6864s0206, Bostr.0697s0156, Bostr.23794s0637, Bostr.4824s0006, Bostr.26833s0413, Bostr.30275s0084, Bostr.7867s0363, Bostr.28243s0028, Bostr.13129s0189, Bostr.6251s0172, Bostr.26959s0231, Bostr.27991s0183, Bostr.13158s0354, Bostr.7867s1084, Bostr.13671s0287, Bostr.12659s0065, Bostr.26833s0130, Bostr.20505s0116, Bostr.26527s0141, Bostr.11568s0039, Bostr.0556s0546,
Bostr.19424s0093, Bostr.19424s0245, Bostr.23794s0020, Bostr.2983s0125, Bostr.15774s0323, Bostr.29827s0237, Bostr.12302s0092, Bostr.3288s0006, Bostr.13671s0207, Bostr.4485s0006, Bostr.26675s0062, Bostr.8819s0017, Bostr.26527s0279, Bostr.18351s0122, Bostr.15774s0301, Bostr.20505s0046, Bostr.23794s0155, Bostr.8705s0003, Bostr.6864s0237, Bostr.22252s0215, Bostr.7128s0567, Bostr.22157s0136, Bostr.12659s0352, Bostr.25219s0319, Bostr.29827s0114,
Bostr.1774s0020, Bostr.10273s0166, Bostr.2128s0084, Bostr.7365s0009, Bostr.7867s0082, Bostr.10689s0112, Bostr.7903s0076, Bostr.7867s1460, Bostr.7867s0939, Bostr.20129s0304, Bostr.6864s0228, Bostr.22252s0035, Bostr.19424s0990, Bostr.7867s1106, Bostr.12302s0132, Bostr.13129s0017, Bostr.15774s0041, Bostr.26833s0696, Bostr.13129s0010, Bostr.13083s0055, Bostr.25219s0376, Bostr.15774s0006, Bostr.13671s0295, Bostr.20505s0102, Bostr.27991s0027,
Bostr.12659s0136, Bostr.25993s0600, Bostr.13158s0325, Bostr.2392s0016, Bostr.7200s0148, Bostr.25993s0450, Bostr.0568s0079, Bostr.25463s0396, Bostr.7867s0386, Bostr.7200s0075, Bostr.13208s0006, Bostr.0556s0177, Bostr.29514s0054, Bostr.27991s0002, Bostr.0568s0244, Bostr.26613s0003, Bostr.1460s0117, Bostr.10199s0066, Bostr.26833s0877, Bostr.13129s0463, Bostr.13129s0221, Bostr.10273s0196, Bostr.25570s0028, Bostr.25542s0059, Bostr.25993s0391,
Bostr.26959s0153, Bostr.0697s0086, Bostr.10040s0306, Bostr.7867s0318, Bostr.10273s0325, Bostr.10064s0008, Bostr.19424s1124, Bostr.7128s0392, Bostr.8819s0189, Bostr.10273s0068, Bostr.7867s0198, Bostr.29827s0257, Bostr.7867s0157, Bostr.20903s0049, Bostr.26959s0008, Bostr.7128s0552, Bostr.5325s0145, Bostr.28625s0234, Bostr.10273s0460, Bostr.22157s0088, Bostr.3288s0154, Bostr.0568s0118, Bostr.15697s0163, Bostr.8819s0098, Bostr.3288s0118,
Bostr.11793s0007, Bostr.6251s0011, Bostr.26833s0125, Bostr.13671s0170, Bostr.30275s0043, Bostr.7867s0437, Bostr.13158s0346, Bostr.1460s0102, Bostr.3148s0179, Bostr.16335s0054, Bostr.0697s0155, Bostr.26833s0305, Bostr.18351s0381, Bostr.18351s0012, Bostr.5325s0131, Bostr.22252s0023, Bostr.29223s0060, Bostr.26833s0536, Bostr.25542s0134, Bostr.23794s0272, Bostr.0124s0191, Bostr.18351s0301, Bostr.6251s0088, Bostr.3288s0046, Bostr.2570s0004,
Bostr.18473s0266, Bostr.15774s0152, Bostr.2021s0036, Bostr.0556s0203, Bostr.7128s0613, Bostr.26527s0245, Bostr.0568s0258, Bostr.12302s0007, Bostr.15697s0218, Bostr.23794s0689, Bostr.0124s0004, Bostr.0568s0217, Bostr.3877s0021, Bostr.3640s0067, Bostr.20903s0040, Bostr.12659s0353, Bostr.25993s0251, Bostr.12659s0414, Bostr.10199s0005, Bostr.30275s0279, Bostr.6251s0041, Bostr.23794s0279, Bostr.26833s0701, Bostr.23794s0212, Bostr.25993s0463,
Bostr.2902s0063, Bostr.8819s0105, Bostr.10273s0394, Bostr.13158s0010, Bostr.4824s0008, Bostr.12659s0315, Bostr.0568s0447, Bostr.26959s0021, Bostr.7128s0548, Bostr.2128s0053, Bostr.13175s0075, Bostr.7867s0376, Bostr.13129s0054, Bostr.13129s0098, Bostr.13175s0046, Bostr.7867s0904, Bostr.7128s0710, Bostr.28625s0148, Bostr.5022s0032, Bostr.15774s0121, Bostr.26959s0113, Bostr.9638s0118, Bostr.26527s0082, Bostr.24513s0120, Bostr.7867s0887,
Bostr.0697s0029, Bostr.26675s0023, Bostr.12659s0382, Bostr.25542s0051, Bostr.15697s0003, Bostr.22252s0312, Bostr.17584s0013, Bostr.26326s0132, Bostr.13129s0444, Bostr.25993s0098, Bostr.26326s0056, Bostr.28625s0296, Bostr.7128s0366, Bostr.13130s0001, Bostr.7867s0257, Bostr.12550s0002, Bostr.19424s1116, Bostr.0556s0594, Bostr.23794s0287, Bostr.22252s0052, Bostr.27991s0131, Bostr.26527s0433, Bostr.12302s0134, Bostr.7867s0824, Bostr.12645s0001,
Bostr.23794s0653, Bostr.22252s0116, Bostr.3148s0093, Bostr.20903s0051, Bostr.0568s0327, Bostr.25993s0114, Bostr.25993s0577, Bostr.25219s0566, Bostr.7867s0377, Bostr.13175s0085, Bostr.0697s0028, Bostr.0568s0092, Bostr.12302s0110, Bostr.23794s0178, Bostr.25219s0322, Bostr.19424s0692, Bostr.13671s0278, Bostr.10040s0083, Bostr.25993s0357, Bostr.7128s0349, Bostr.3053s0006, Bostr.6758s0057, Bostr.29505s0042, Bostr.11774s0005, Bostr.30275s0180,
Bostr.22252s0109, Bostr.0556s0165, Bostr.18473s0088, Bostr.25463s0279, Bostr.7128s0308, Bostr.25849s0017, Bostr.0568s0105, Bostr.8819s0134, Bostr.18473s0342, Bostr.2570s0096, Bostr.29027s0001, Bostr.14419s0062, Bostr.25542s0179, Bostr.19424s0294, Bostr.2902s0043, Bostr.25993s0352, Bostr.7903s0133, Bostr.26326s0164, Bostr.30275s0134, Bostr.0556s0599, Bostr.0556s0680, Bostr.20505s0115, Bostr.26527s0276, Bostr.20505s0063, Bostr.25849s0019,
Bostr.0556s0700, Bostr.13129s0237, Bostr.2128s0013, Bostr.22252s0327, Bostr.23794s0519, Bostr.19424s0755, Bostr.2618s0021, Bostr.23794s0411, Bostr.7128s0287, Bostr.15774s0133, Bostr.0124s0131, Bostr.23794s0208, Bostr.28625s0091, Bostr.2902s0002, Bostr.26675s0389, Bostr.7867s0725, Bostr.13129s0228, Bostr.15774s0007, Bostr.13129s0165, Bostr.3877s0037, Bostr.0568s0026, Bostr.7867s1441, Bostr.2902s0102, Bostr.28625s0002, Bostr.10199s0098,
Bostr.26527s0320, Bostr.26959s0387, Bostr.23794s0453, Bostr.29223s0169, Bostr.20505s0092, Bostr.25219s0022, Bostr.2570s0324, Bostr.2618s0017, Bostr.25219s0117, Bostr.0597s0119, Bostr.8819s0011, Bostr.26833s0581, Bostr.30275s0277, Bostr.28625s0038, Bostr.13158s0242, Bostr.22495s0006, Bostr.2902s0026, Bostr.27991s0156, Bostr.23794s0786, Bostr.23794s0700, Bostr.3148s0220, Bostr.7128s0082, Bostr.26959s0312, Bostr.0568s0106, Bostr.9600s0046,
Bostr.1774s0031, Bostr.30275s0237, Bostr.1460s0063, Bostr.13129s0441, Bostr.26326s0162, Bostr.12659s0216, Bostr.7867s0135, Bostr.10040s0215, Bostr.18473s0386, Bostr.13671s0044, Bostr.18473s0193, Bostr.7867s0307, Bostr.6864s0192, Bostr.25463s0337, Bostr.2021s0013, Bostr.25219s0370, Bostr.7200s0122, Bostr.10199s0114, Bostr.2570s0196, Bostr.19424s0848, Bostr.10273s0337, Bostr.20129s0169, Bostr.0556s0486, Bostr.23794s0310, Bostr.29827s0087,
Bostr.1460s0205, Bostr.26527s0338, Bostr.20129s0542, Bostr.27991s0171, Bostr.29223s0073, Bostr.25219s0451, Bostr.10040s0032, Bostr.0556s0168, Bostr.0568s0287, Bostr.0556s0221, Bostr.19424s0763, Bostr.2618s0030, Bostr.26959s0082, Bostr.7867s0006, Bostr.2392s0031, Bostr.7867s1415, Bostr.3640s0133, Bostr.12302s0159, Bostr.30275s0149, Bostr.22252s0261, Bostr.15697s0400, Bostr.20129s0418, Bostr.2199s0034, Bostr.7867s1050, Bostr.10273s0143,
Bostr.9600s0016, Bostr.12659s0295, Bostr.7200s0084, Bostr.26527s0283, Bostr.7867s0529, Bostr.15697s0062, Bostr.13158s0344, Bostr.7128s0661, Bostr.7867s0664, Bostr.23794s0766, Bostr.24399s0035, Bostr.2902s0028, Bostr.4825s0003, Bostr.26959s0114, Bostr.23794s0250, Bostr.13129s0287, Bostr.13671s0363, Bostr.29827s0145, Bostr.6251s0020, Bostr.19424s0417, Bostr.28794s0016, Bostr.26833s0118, Bostr.10273s0260, Bostr.22157s0097, Bostr.13158s0097,
Bostr.13404s0053, Bostr.3148s0238, Bostr.13158s0328, Bostr.7128s0517, Bostr.23794s0664, Bostr.20055s0066, Bostr.7867s0580, Bostr.12302s0076, Bostr.7903s0067, Bostr.26675s0380, Bostr.30275s0003, Bostr.3640s0174, Bostr.26833s0830, Bostr.26833s0084, Bostr.7867s1244, Bostr.25463s0427, Bostr.28625s0092, Bostr.10273s0074, Bostr.28625s0294, Bostr.7128s0603, Bostr.7867s0465, Bostr.3288s0074, Bostr.13158s0089, Bostr.3359s0144, Bostr.26527s0126,
Bostr.7867s1190, Bostr.10273s0057, Bostr.30275s0179, Bostr.0556s0712, Bostr.27895s0080, Bostr.15774s0193, Bostr.30275s0448, Bostr.15697s0329, Bostr.2618s0024, Bostr.7603s0001, Bostr.30275s0323, Bostr.1460s0122, Bostr.13208s0024, Bostr.7867s1147, Bostr.7867s0584, Bostr.7128s0347, Bostr.10273s0243, Bostr.24513s0148, Bostr.24513s0040, Bostr.3288s0198, Bostr.26675s0130, Bostr.30057s0080, Bostr.10199s0162, Bostr.10273s0277, Bostr.13158s0304,
Bostr.26833s0267, Bostr.2021s0043, Bostr.22157s0025, Bostr.25375s0017, Bostr.13129s0051, Bostr.3148s0167, Bostr.26675s0203, Bostr.7200s0124, Bostr.3640s0044, Bostr.13175s0033, Bostr.28625s0031, Bostr.7867s1045, Bostr.7128s0341, Bostr.10273s0019, Bostr.17584s0009, Bostr.23794s0665, Bostr.13158s0339, Bostr.3640s0143, Bostr.3148s0139, Bostr.26833s0355, Bostr.15697s0220, Bostr.2983s0219, Bostr.23794s0154, Bostr.26527s0409, Bostr.7867s1436,
Bostr.3640s0142, Bostr.4824s0057, Bostr.0697s0104, Bostr.22252s0255, Bostr.26675s0083, Bostr.23794s0483, Bostr.7867s1126, Bostr.6864s0234, Bostr.30275s0201, Bostr.23794s0286, Bostr.29223s0049, Bostr.7867s0347, Bostr.20505s0001, Bostr.18351s0011, Bostr.0568s0124, Bostr.10199s0160, Bostr.3148s0053, Bostr.0556s0478, Bostr.19424s0468, Bostr.26527s0010, Bostr.23794s0763, Bostr.18473s0279, Bostr.20903s0204, Bostr.7200s0037, Bostr.0597s0046,
Bostr.23794s0058, Bostr.29514s0024, Bostr.7867s0121, Bostr.23794s0877, Bostr.0556s0752, Bostr.18351s0404, Bostr.0568s0306, Bostr.26326s0158, Bostr.15774s0101, Bostr.13129s0075, Bostr.25542s0122, Bostr.5022s0115, Bostr.25463s0108, Bostr.0568s0228, Bostr.22252s0049, Bostr.30275s0100, Bostr.3288s0153, Bostr.26833s0453, Bostr.3288s0132, Bostr.2570s0134, Bostr.0597s0063, Bostr.3359s0076, Bostr.2902s0244, Bostr.7867s1112, Bostr.30275s0151,
Bostr.2128s0124, Bostr.20129s0064, Bostr.21554s0005, Bostr.10689s0027, Bostr.20129s0538, Bostr.2021s0115, Bostr.26959s0385, Bostr.23794s0083, Bostr.7867s1597, Bostr.18351s0226, Bostr.25494s0028, Bostr.7200s0023, Bostr.3148s0070, Bostr.3288s0133, Bostr.0597s0021, Bostr.2983s0052, Bostr.9600s0031, Bostr.3148s0282, Bostr.18351s0260, Bostr.26527s0156, Bostr.13129s0185, Bostr.23794s0801, Bostr.7128s0704, Bostr.14419s0061, Bostr.2570s0068,
Bostr.29514s0057, Bostr.13129s0210, Bostr.15774s0322, Bostr.7867s0171, Bostr.2021s0089, Bostr.13129s0409, Bostr.29827s0176, Bostr.25219s0129, Bostr.7128s0052, Bostr.26527s0079, Bostr.13404s0001, Bostr.9638s0073, Bostr.26675s0359, Bostr.3288s0108, Bostr.19424s0356, Bostr.20055s0026, Bostr.1460s0021, Bostr.0568s0159, Bostr.7128s0652, Bostr.23794s0409, Bostr.18351s0392, Bostr.15774s0218, Bostr.29827s0256, Bostr.6251s0030, Bostr.3359s0062,
Bostr.12302s0060, Bostr.23794s0130, Bostr.26675s0163, Bostr.13129s0152, Bostr.28625s0127, Bostr.29044s0093, Bostr.19424s1135, Bostr.23794s0432, Bostr.13158s0016, Bostr.26833s0814, Bostr.13671s0232, Bostr.10199s0117, Bostr.15774s0064, Bostr.15774s0140, Bostr.3751s0007, Bostr.10040s0036, Bostr.7867s0842, Bostr.23794s0529, Bostr.15697s0168, Bostr.25993s0113, Bostr.7903s0069, Bostr.6864s0167, Bostr.24513s0147, Bostr.26675s0425, Bostr.22252s0200,
Bostr.18473s0155, Bostr.27991s0089, Bostr.28794s0027, Bostr.15697s0226, Bostr.6864s0232, Bostr.7128s0498, Bostr.26527s0083, Bostr.30275s0110, Bostr.6864s0053, Bostr.0556s0718, Bostr.7867s1074, Bostr.23794s0613, Bostr.10199s0146, Bostr.3288s0055, Bostr.10689s0019, Bostr.7867s1619, Bostr.26833s0407, Bostr.12659s0231, Bostr.11793s0065, Bostr.13175s0044, Bostr.15697s0294, Bostr.24399s0037, Bostr.15697s0441, Bostr.3288s0063, Bostr.20505s0135,
Bostr.25993s0374, Bostr.15654s0095, Bostr.29223s0173, Bostr.3640s0049, Bostr.26833s0956, Bostr.5022s0023, Bostr.0899s0004, Bostr.26833s0135, Bostr.26833s0980, Bostr.1460s0140, Bostr.0556s0416, Bostr.0568s0563, Bostr.28625s0139, Bostr.7867s1336, Bostr.13671s0360, Bostr.29223s0148, Bostr.0697s0084, Bostr.26959s0028, Bostr.13129s0332, Bostr.30275s0345, Bostr.15774s0293, Bostr.25463s0067, Bostr.13158s0299, Bostr.7867s1268, Bostr.20903s0108,
Bostr.0556s0719, Bostr.3148s0210, Bostr.7867s1368, Bostr.25219s0266, Bostr.26675s0365, Bostr.19424s0258, Bostr.7867s0309, Bostr.26527s0163, Bostr.0568s0067, Bostr.25463s0343, Bostr.26326s0100, Bostr.0556s0414, Bostr.18473s0077, Bostr.10058s0026, Bostr.2199s0005, Bostr.13671s0391, Bostr.13158s0248, Bostr.29827s0017, Bostr.5763s0047, Bostr.6864s0106, Bostr.2983s0225, Bostr.6864s0238, Bostr.8169s0026, Bostr.3288s0121, Bostr.7128s0640,
Bostr.13129s0188, Bostr.7200s0189, Bostr.15697s0422, Bostr.19427s0035, Bostr.20129s0313, Bostr.30275s0394, Bostr.12302s0128, Bostr.19424s1123, Bostr.7128s0653, Bostr.7867s0716, Bostr.24513s0114, Bostr.9638s0035, Bostr.18473s0316, Bostr.12302s0150, Bostr.18351s0181, Bostr.2570s0302, Bostr.26675s0345, Bostr.1040s0073, Bostr.28625s0321, Bostr.18473s0305, Bostr.26326s0114, Bostr.26833s0417, Bostr.24340s0009, Bostr.7867s0528, Bostr.0568s0456,
Bostr.7128s0400, Bostr.15774s0195, Bostr.0568s0487, Bostr.30275s0027, Bostr.14419s0043, Bostr.19424s0300, Bostr.13671s0406, Bostr.26833s0769, Bostr.7867s1168, Bostr.27895s0108, Bostr.23794s0732, Bostr.22252s0376, Bostr.13158s0020, Bostr.26959s0088, Bostr.11568s0011, Bostr.6251s0072, Bostr.13158s0142, Bostr.18351s0252, Bostr.13158s0183, Bostr.26833s0674, Bostr.12659s0097, Bostr.26675s0010, Bostr.9638s0042, Bostr.29827s0070, Bostr.29044s0100,
Bostr.3148s0027, Bostr.26326s0119, Bostr.28243s0012, Bostr.26959s0076, Bostr.10273s0403, Bostr.2983s0027, Bostr.29223s0084, Bostr.22252s0339, Bostr.18473s0246, Bostr.10273s0230, Bostr.13129s0408, Bostr.1460s0039, Bostr.20903s0107, Bostr.26527s0399, Bostr.7867s1323, Bostr.25542s0120, Bostr.8169s0058, Bostr.1460s0016, Bostr.15697s0070, Bostr.10273s0248, Bostr.12659s0285, Bostr.10689s0097, Bostr.7867s0262, Bostr.10273s0213, Bostr.5325s0028,
Bostr.13158s0234, Bostr.20903s0203, Bostr.27895s0113, Bostr.7903s0153, Bostr.22157s0131, Bostr.0568s0558, Bostr.15697s0178, Bostr.26833s0953, Bostr.14547s0007, Bostr.19424s0096, Bostr.25570s0004, Bostr.20055s0029, Bostr.15697s0156, Bostr.0556s0602, Bostr.7867s0924, Bostr.26675s0367, Bostr.10064s0049, Bostr.3288s0171, Bostr.7867s0255, Bostr.13158s0105, Bostr.0568s0191, Bostr.7867s1010, Bostr.18351s0111, Bostr.25219s0435, Bostr.9638s0052,
Bostr.2983s0009, Bostr.7867s0230, Bostr.7867s0956, Bostr.18351s0353, Bostr.29505s0027, Bostr.10040s0316, Bostr.7867s0979, Bostr.29044s0022, Bostr.20129s0206, Bostr.6251s0168, Bostr.27991s0209, Bostr.0568s0556, Bostr.20505s0072, Bostr.12659s0235, Bostr.25219s0135, Bostr.13671s0033, Bostr.24513s0089, Bostr.7200s0063, Bostr.0556s0759, Bostr.8819s0174, Bostr.19424s0064, Bostr.0124s0002, Bostr.0556s0529, Bostr.23794s0383, Bostr.15697s0299,
Bostr.26613s0010, Bostr.20524s0001, Bostr.25993s0229, Bostr.18473s0390, Bostr.26675s0216, Bostr.6251s0104, Bostr.13404s0025, Bostr.26833s0170, Bostr.26833s0673, Bostr.19424s0739, Bostr.26527s0058, Bostr.19424s0365, Bostr.10689s0088, Bostr.7128s0698, Bostr.15697s0078, Bostr.26675s0048, Bostr.20129s0328, Bostr.26833s0798, Bostr.29223s0157, Bostr.18473s0052, Bostr.2570s0320, Bostr.0568s0192, Bostr.15774s0229, Bostr.30275s0131, Bostr.2902s0038,
Bostr.13158s0230, Bostr.25463s0116, Bostr.7867s0066, Bostr.29223s0022, Bostr.26527s0262, Bostr.15774s0295, Bostr.15774s0150, Bostr.10689s0083, Bostr.23794s0422, Bostr.0697s0015, Bostr.23794s0084, Bostr.18351s0121, Bostr.13083s0032, Bostr.3148s0190, Bostr.7128s0274, Bostr.29827s0249, Bostr.0568s0219, Bostr.0556s0397, Bostr.29223s0190, Bostr.19424s0690, Bostr.25494s0025, Bostr.13175s0092, Bostr.25993s0490, Bostr.15697s0455, Bostr.10199s0034,
Bostr.0556s0171, Bostr.1460s0131, Bostr.3148s0120, Bostr.28243s0048, Bostr.15697s0211, Bostr.13129s0486, Bostr.0568s0574, Bostr.15654s0048, Bostr.7867s1416, Bostr.29827s0180, Bostr.1460s0146, Bostr.15774s0174, Bostr.29344s0002, Bostr.12659s0170, Bostr.7867s0269, Bostr.2570s0264, Bostr.27895s0034, Bostr.2983s0216, Bostr.8819s0069, Bostr.20129s0440, Bostr.25219s0054, Bostr.25219s0130, Bostr.12659s0399, Bostr.11568s0010, Bostr.0568s0142,
Bostr.29223s0158, Bostr.12645s0020, Bostr.21942s0014, Bostr.7867s1451, Bostr.18473s0396, Bostr.19424s0953, Bostr.18351s0055, Bostr.15654s0004, Bostr.2570s0159, Bostr.7867s0412, Bostr.20055s0044, Bostr.30275s0283, Bostr.26675s0145, Bostr.7867s0890, Bostr.0556s0620, Bostr.10689s0123, Bostr.28243s0037, Bostr.13129s0142, Bostr.25993s0102, Bostr.26527s0122, Bostr.15697s0337, Bostr.26326s0053, Bostr.26833s0843, Bostr.15654s0086, Bostr.20505s0012,
Bostr.0556s0268, Bostr.21554s0001, Bostr.25375s0042, Bostr.25993s0233, Bostr.2983s0123, Bostr.13671s0055, Bostr.12659s0061, Bostr.26675s0125, Bostr.18351s0411, Bostr.2902s0261, Bostr.26833s0572, Bostr.2570s0129, Bostr.2021s0076, Bostr.29827s0005, Bostr.25542s0102, Bostr.20968s0003, Bostr.26833s0312, Bostr.10199s0021, Bostr.26527s0030, Bostr.18351s0283, Bostr.29827s0233, Bostr.26326s0028, Bostr.2618s0056, Bostr.15774s0112, Bostr.1040s0039

Regulon: Bostr.0568s0516 targets
